Organism: Marchantia polymorpha
Source: MapMan bin assignment (MapMan store resource 538)

Genes assigned to this bin (1):
- mapoly0004s0306

MapMan bin: Protein homeostasis > ubiquitin-proteasome system > ubiquitin-fold protein deconjugation > ubiquitin deconjugation > UBP deubiquitinase activities > deubiquitinase (UBP24)
Identifier: 19.2.3.1.1.9
Parent bin: Protein homeostasis > ubiquitin-proteasome system > ubiquitin-fold protein deconjugation > ubiquitin deconjugation > UBP deubiquitinase activities
